Pyrimidine metabolism - Acholeplasma hippikon
KEGG pathway ahk00240
Organism: Acholeplasma hippikon (Prokaryotes > Bacteria > Mycoplasmatota > Acholeplasma)
Derived from the reference map by orthology, which does not show that the pathway is active here.
Only part of this genome's gene assignments is listed here.
Class: Metabolism > Nucleotide metabolism

[Pyrimidine deoxyribonucleotide biosynthesis, UDP => dTTP (module M00938, partly present)]
(1) UDP => dUDP. dUDP + Thioredoxin disulfide + H2O <=> Thioredoxin + UDP (R02018, EC 1.17.4.1). Catalysed by ribonucleoside-diphosphate reductase alpha chain: nrdE2 (NCTC10172_01181); ribonucleoside-diphosphate reductase beta chain: nrdF2 (NCTC10172_01182).
(2) dUDP <=> dUTP. Reaction R02331.
(3) dUTP => dUMP. dUTP + H2O <=> dUMP + Diphosphate (R02100, EC 3.6.1.23). Catalysed by dUTP diphosphatase: dut (NCTC10172_01271).
(4) dUMP => dTMP. dUMP + 5,10-Methylenetetrahydrofolate <=> Dihydrofolate + dTMP (R02101, EC 2.1.1.45). Catalysed by thymidylate synthase: thyA (NCTC10172_00384).
(5) dTMP => dTDP. ATP + dTMP <=> ADP + dTDP (R02094, EC 2.7.4.9). Catalysed by dTMP kinase: tmk (NCTC10172_00970).
(6) dTDP <=> dTTP. Reaction R02093.

[Pyrimidine ribonucleotide biosynthesis, UMP => UDP/UTP,CDP/CTP (module M00052, partly present)]
(1) UMP <=> UDP. ATP + UMP <=> ADP + UDP (R00158, EC 2.7.4.22). Catalysed by uridylate kinase: pyrH (NCTC10172_01274).
(2) UDP <=> UTP. Reaction R00156.
(3) UTP => CTP. ATP + UTP + Ammonia <=> ADP + Orthophosphate + CTP (R00571, EC 6.3.4.2). Catalysed by CTP synthase: pyrG (NCTC10172_01107). Alternatively: ATP + UTP + L-Glutamine + H2O <=> ADP + Orthophosphate + CTP + L-Glutamate (R00573, EC 6.3.4.2). Catalysed by CTP synthase: pyrG.
(4) CTP <=> CDP. Reaction R00570.

[Further reactions]
- Uracil => UMP. UMP + Diphosphate <=> Uracil + 5-Phospho-alpha-D-ribose 1-diphosphate (R00966, EC 2.4.2.9). Catalysed by uracil phosphoribosyltransferase: upp (NCTC10172_00916).
- UMP => Uridine. UMP + H2O <=> Uridine + Orthophosphate (R00963, EC 3.1.3.5). Catalysed by 5'/3'-nucleotidase: surE (NCTC10172_00393); 5'-nucleotidase / UDP-sugar diphosphatase: yhcR (NCTC10172_00495).
- Uridine => UMP. ATP + Uridine <=> ADP + UMP (R00964, EC 2.7.1.48). Catalysed by uridine kinase: udk_1 (NCTC10172_00635), udk_2 (NCTC10172_01291).
- Uracil <=> Pseudouridine 5'-phosphate. Uracil + D-Ribose 5-phosphate <=> Pseudouridine 5'-phosphate + H2O (R01055, EC 4.2.1.70). Catalysed by pseudouridylate synthase: psuG (NCTC10172_00507).
- Uridine => UMP. UTP + Uridine <=> UDP + UMP (R00967). Catalysed by uridine kinase: udk_1, udk_2.
- Uridine => UMP. GTP + Uridine <=> GDP + UMP (R00968, EC 2.7.1.48). Catalysed by uridine kinase: udk_1, udk_2.
- Uridine => UMP. ITP + Uridine <=> IDP + UMP (R00970). Catalysed by uridine kinase: udk_1, udk_2.
- Uridine <=> Uracil. Uridine + Orthophosphate <=> Uracil + alpha-D-Ribose 1-phosphate (R01876, EC 2.4.2.2). Catalysed by pyrimidine-nucleoside phosphorylase: pdp (NCTC10172_00376).
- Uridine => UMP. dGTP + Uridine <=> dGDP + UMP (R01880). Catalysed by uridine kinase: udk_1, udk_2.
- Uridine => UMP. dTTP + Uridine <=> dTDP + UMP (R02097). Catalysed by uridine kinase: udk_1, udk_2.
- Uridine => UMP. dCTP + Uridine <=> dCDP + UMP (R02327). Catalysed by uridine kinase: udk_1, udk_2.
- Uridine => UMP. dUTP + Uridine <=> dUDP + UMP (R02332). Catalysed by uridine kinase: udk_1, udk_2.
- dUMP => dUDP. ATP + dUMP <=> ADP + dUDP (R02098, EC 2.7.4.9). Catalysed by dTMP kinase: tmk.
- dUMP => Deoxyuridine. dUMP + H2O <=> Deoxyuridine + Orthophosphate (R02102, EC 3.1.3.5). Catalysed by 5'/3'-nucleotidase: surE; 5'-nucleotidase / UDP-sugar diphosphatase: yhcR.
- Deoxyuridine => dUMP. ATP + Deoxyuridine <=> ADP + dUMP (R02099, EC 2.7.1.21). Catalysed by thymidine kinase: tdk (NCTC10172_01038).
- Deoxyuridine <=> Uracil. Deoxyuridine + Orthophosphate <=> Uracil + 2-Deoxy-D-ribose 1-phosphate (R02484, EC 2.4.2.2). Catalysed by pyrimidine-nucleoside phosphorylase: pdp.
- dTMP => Thymidine. dTMP + H2O <=> Thymidine + Orthophosphate (R01569, EC 3.1.3.5). Catalysed by 5'/3'-nucleotidase: surE; 5'-nucleotidase / UDP-sugar diphosphatase: yhcR.
- Thymidine => dTMP. ATP + Thymidine <=> ADP + dTMP (R01567, EC 2.7.1.21). Catalysed by thymidine kinase: tdk.
- Thymidine <=> Thymine + 2-Deoxy-D-ribose 1-phosphate. Thymidine + Orthophosphate <=> Thymine + 2-Deoxy-D-ribose 1-phosphate (R01570, EC 2.4.2.2). Catalysed by pyrimidine-nucleoside phosphorylase: pdp.
- dTTP => dTMP. dTTP + H2O <=> dTMP + Diphosphate (R11323, EC 3.6.1.-). Catalysed by nucleoside triphosphate pyrophosphatase: maf (NCTC10172_01119).
- UTP => UMP. UTP + H2O <=> UMP + Diphosphate (R00662, EC 3.6.1.-). Catalysed by nucleoside triphosphate pyrophosphatase: maf.
- UTP => dUTP. UTP + Formate <=> dUTP + CO2 + H2O (R11635, EC 1.1.98.6). Catalysed by ribonucleoside-triphosphate reductase (formate): nrdD (NCTC10172_01178).
- CTP => CMP. CTP + H2O <=> CMP + Diphosphate (R00515, EC 3.6.1.-). Catalysed by nucleoside triphosphate pyrophosphatase: maf.
- Cytosine <=> Cytidine. Cytidine + Orthophosphate <=> Cytosine + alpha-D-Ribose 1-phosphate (R02296, EC 2.4.2.2). Catalysed by pyrimidine-nucleoside phosphorylase: pdp.
- Cytidine => CMP. ATP + Cytidine <=> ADP + CMP (R00513, EC 2.7.1.48). Catalysed by uridine kinase: udk_1, udk_2.
- CMP => Cytidine. CMP + H2O <=> Cytidine + Orthophosphate (R00511, EC 3.1.3.5). Catalysed by 5'/3'-nucleotidase: surE; 5'-nucleotidase / UDP-sugar diphosphatase: yhcR.
- Cytidine => CMP. UTP + Cytidine <=> UDP + CMP (R00516). Catalysed by uridine kinase: udk_1, udk_2.
- CMP <=> CDP. ATP + CMP <=> ADP + CDP (R00512, EC 2.7.4.25). Catalysed by CMP/dCMP kinase: cmk (NCTC10172_00581).
- CDP => dCDP. dCDP + Thioredoxin disulfide + H2O <=> Thioredoxin + CDP (R02024, EC 1.17.4.1). Catalysed by ribonucleoside-diphosphate reductase alpha chain: nrdE2; ribonucleoside-diphosphate reductase beta chain: nrdF2.
- dCMP => dUMP. dCMP + H2O <=> dUMP + Ammonia (R01663, EC 3.5.4.12). Catalysed by dCMP deaminase: ribD (NCTC10172_00523).
- dCMP => Deoxycytidine. dCMP + H2O <=> Deoxycytidine + Orthophosphate (R01664, EC 3.1.3.5). Catalysed by 5'/3'-nucleotidase: surE; 5'-nucleotidase / UDP-sugar diphosphatase: yhcR.
- dCMP <=> dCDP. ATP + dCMP <=> ADP + dCDP (R01665, EC 2.7.4.25). Catalysed by CMP/dCMP kinase: cmk.
- Deoxycytidine => Deoxyuridine. Deoxycytidine + H2O <=> Deoxyuridine + Ammonia (R02485, EC 3.5.4.5). Catalysed by cytidine deaminase: cdd (NCTC10172_00054).
- Cytidine => CMP. GTP + Cytidine <=> GDP + CMP (R00517, EC 2.7.1.48). Catalysed by uridine kinase: udk_1, udk_2.
- Cytidine => CMP. dATP + Cytidine <=> dADP + CMP (R01548). Catalysed by uridine kinase: udk_1, udk_2.
- Cytidine => Uridine. Cytidine + H2O <=> Uridine + Ammonia (R01878, EC 3.5.4.5). Catalysed by cytidine deaminase: cdd.
- Cytidine => CMP. dGTP + Cytidine <=> dGDP + CMP (R02091). Catalysed by uridine kinase: udk_1, udk_2.
- Cytidine => CMP. dCTP + Cytidine <=> dCDP + CMP (R02371). Catalysed by uridine kinase: udk_1, udk_2.
- Cytidine => CMP. dUTP + Cytidine <=> dUDP + CMP (R02372). Catalysed by uridine kinase: udk_1, udk_2.
- CTP => dCTP. CTP + Formate <=> dCTP + CO2 + H2O (R11636, EC 1.1.98.6). Catalysed by ribonucleoside-triphosphate reductase (formate): nrdD.
- 3'-UMP => Uridine. 3'-UMP + H2O <=> Uridine + Orthophosphate (R01877, EC 3.1.3.6). Catalysed by 5'/3'-nucleotidase: surE.
- 3'-CMP => Cytidine. 3'-CMP + H2O <=> Cytidine + Orthophosphate (R02370, EC 3.1.3.6). Catalysed by 5'/3'-nucleotidase: surE.
